# Carbohydrate metabolism > starch metabolism > biosynthesis > starch branching enzyme

Organism: Cenchrus purpureus
Source: MapMan bin assignment (PLAZA 5.0)

Genes assigned to this bin (8):
GWHGAORA016351, GWHGAORA057800, GWHGAORA023111, GWHGAORA059295, GWHGAORA023862, GWHGAORA028766, GWHGAORA057810, GWHGAORA061567

Identifier: 3.2.2.5
Parent bin: Carbohydrate metabolism > starch metabolism > biosynthesis
